Glutathione biosynthesis in Flavilitoribacter nigricans DSM 23189 = NBRC 102662

Class: Sulfur metabolism. Proteins placed by automatic annotation (unreviewed entries).

Sub-pathway: glutathione from L-cysteine and L-glutamate
Step 2 of 2: glutathione synthase (EC 6.3.2.3). Genes: gshB (CRP01_21465, A0A2D0N854)
  gamma-L-glutamyl-L-cysteine + glycine + ATP = glutathione + ADP + phosphate + H(+) [RHEA:13557]
